Phosphatidylglycerol biosynthesis in Paraperlucidibaca baekdonensis

Class: Phospholipid metabolism. Proteins placed by automatic annotation (unreviewed entries).

Sub-pathway: phosphatidylglycerol from CDP-diacylglycerol
Step 2 of 2: phosphatidylglycerophosphatase (EC 3.1.3.27). Genes: DFR26_0091 (A0A3E0H859)
  a 1,2-diacyl-sn-glycero-3-phospho-(1'-sn-glycero-3'-phosphate) + H2O = a 1,2-diacyl-sn-glycero-3-phospho-(1'-sn-glycerol) + phosphate [RHEA:33751]
